(S)-3-hydroxy-3-methylglutaryl-CoA degradation in Vigna unguiculata

Class: Metabolic intermediate metabolism. Proteins placed by automatic annotation (unreviewed entries).

Sub-pathway: acetoacetate from (S)-3-hydroxy-3-methylglutaryl-CoA
Step 1 of 1: hydroxymethylglutaryl-CoA lyase (EC 4.1.3.4). Genes: DEO72_LG6g1774 (A0A4D6MB83), DEO72_LG7g2866 (A0A4D6MKN9), DEO72_LG8g1530 (A0A4D6MUC4)
  (3S)-3-hydroxy-3-methylglutaryl-CoA = acetoacetate + acetyl-CoA [RHEA:24404]
